MapMan bin: External stimuli response > temperature > cold response > ICE-CBF cold acclimation transcriptional cascade > transcription factor (ICE1/2)
Species: Brassica oleracea
Database: MapMan bin assignment (PLAZA 5.0)
Identifier: 26.4.3.4.1
Parent bin: External stimuli response > temperature > cold response > ICE-CBF cold acclimation transcriptional cascade

Genes assigned to this bin (4):
- BolC2t11402H
- BolC5t29788H
- BolC7t44096H
- BolC8t49200H
